# Shigella boydii 192

Carbohydrate-active enzymes of this genome, by CAZy family (locus or protein name [GenBank protein]).
Taxonomy ID: 621
Lineage: cellular organisms; Bacteria; Pseudomonadati; Pseudomonadota; Gammaproteobacteria; Enterobacterales; Enterobacteriaceae; Shigella
Glycoside Hydrolases (GH) in 37 proteins; GlycosylTransferases (GT) in 40 proteins; Carbohydrate Esterases (CE) in 6 proteins; Carbohydrate-Binding Modules (CBM) in 9 proteins

GH1 (3): CUC36_18215 [QGU69645.1]; CUC36_12670 (fragment) [QGU67872.1]; CUC36_17325 [QGU68698.1]
GH2 (2): CUC36_16310 [QGU68513.1]; CUC36_01510 [QGU65921.1]
GH3 (2): CUC36_21145 [QGU69379.1]; CUC36_03810 [QGU66299.1]
GH4 (2): CUC36_10590 [QGU67504.1]; CUC36_00870 [QGU65807.1]
GH8 (1): CUC36_13825 [QGU68074.1]
GH13 (3): CUC36_02740 [QGU66121.1]; CUC36_13580 [QGU68031.1]; CUC36_09925 (TreC) [QGU67385.1]
GH23 (4): CUC36_18970 [QGU68984.1]; CUC36_03430 [QGU66236.1]; CUC36_09305 [QGU67278.1]; CUC36_16990 [QGU68636.1]
GH23+CBM50+CBM50 (1): CUC36_08170 [QGU67065.1]
GH25 (1): CUC36_21335 [QGU69411.1]
GH31 (2): CUC36_13040 [QGU67934.1]; CUC36_11925 [QGU67739.1]
GH37 (2): CUC36_03410 (TreA) [QGU66232.1]; CUC36_13895 (TreF) [QGU68087.1]
GH38 (1): CUC36_05850 [QGU66660.1]
GH63 (1): CUC36_16290 [QGU68510.1]
GH73 (1): CUC36_03945 (FlgJ) [QGU66326.1]
GH77 (1): CUC36_14460 [QGU68190.1]
GH102 (1): CUC36_17740 [QGU68768.1]
GH103 (1): CUC36_18290 [QGU68871.1]
GH186 (1): CUC36_04110 (MdoG) [QGU69538.1]
GHnc (2): CUC36_13585 [QGU68032.1]; CUC36_03860 [QGU66309.1]
GT2 (11): CUC36_21555 [QGU69453.1]; CUC36_04105 [QGU66357.1]; CUC36_21535 [QGU69449.1]; CUC36_20430 [QGU69248.1]; CUC36_13815 (BcsA) [QGU68072.1]; CUC36_21645 [QGU69471.1]; CUC36_04250 (PgaC) [QGU66379.1]; CUC36_21660 [QGU69474.1]; CUC36_13305 [QGU67983.1]; CUC36_13270 [QGU67976.1]; CUC36_07720 [QGU66989.1]
GT4 (3): CUC36_21580 (WcaI) [QGU69458.1]; CUC36_13240 [QGU67970.1]; CUC36_21610 (WcaL) [QGU69464.1]
GT5 (1): CUC36_14380 [QGU68177.1]
GT8 (3): CUC36_13255 [QGU67973.1]; CUC36_13265 [QGU67975.1]; CUC36_13250 [QGU67972.1]
GT9 (3): CUC36_13285 [QGU67979.1]; CUC36_13280 [QGU67978.1]; CUC36_13235 [QGU67969.1]
GT19 (1): CUC36_08295 [QGU67088.1]
GT26 (1): CUC36_12320 [QGU67810.1]
GT28 (1): CUC36_08790 (MurG) [QGU67182.1]
GT30 (1): CUC36_13230 [QGU67968.1]
GT32 (1): CUC36_21650 [QGU69472.1]
GT35 (2): CUC36_14385 [QGU68178.1]; CUC36_14455 [QGU68189.1]
GT51 (4): CUC36_08470 (MrcB) [QGU67122.1]; CUC36_19170 [QGU69022.1]; CUC36_14580 [QGU68212.1]; CUC36_15590 [QGU68389.1]
GT56 (1): CUC36_12330 [QGU67812.1]
GT83 (1): CUC36_20415 [QGU69245.1]
GT119 (2): CUC36_06360 [QGU66744.1]; CUC36_08795 [QGU67183.1]
GT120 (1): CUC36_12325 [QGU67811.1]
GT121 (1): CUC36_13275 [QGU67977.1]
GTnc (2): CUC36_06780 (NfrB) [QGU66817.1]; CUC36_21545 (WcaC) [QGU69451.1]
CE4+GH153 (1): CUC36_04245 (PgaB) [QGU66378.1]
CE8 (1): CUC36_05620 [QGU66624.1]
CE9 (2): CUC36_06150 [QGU66710.1]; CUC36_15975 (NagA) [QGU68456.1]
CE11 (1): CUC36_08760 (LpxC) [QGU67176.1]
CEnc (1): CUC36_00875 [QGU65808.1]
CBM5+CBM5+CBM5+CBM5+CBM5+GH18 (1): CUC36_14910 [QGU68271.1]
CBM34+GH13 (1): CUC36_07515 [QGU66953.1]
CBM48+GH13 (2): CUC36_14370 [QGU68175.1]; CUC36_14365 [QGU68174.1]
CBM50 (4): CUC36_00150 [QGU65679.1]; CUC36_18080 [QGU68832.1]; CUC36_17515 [QGU68733.1]; CUC36_18470 [QGU68902.1]